Ribosome 50S subunit in Cupidesulfovibrio liaohensis KPS

Genome GCF_031326125.1 (Thermodesulfobacteriota); 33 of 33 orthologous groups present.

- RplA, Ribosomal protein L1 (COG0081): KPS_RS08680 (WP_309542912.1, 235 aa)
- RplB, Ribosomal protein L2 (COG0090): KPS_RS00505 (WP_309541601.1, 276 aa)
- RplC, Ribosomal protein L3 (COG0087): KPS_RS00490 (WP_309541599.1, 209 aa)
- RplD, Ribosomal protein L4 (COG0088): KPS_RS00495 (WP_309541600.1, 206 aa)
- RplE, Ribosomal protein L5 (COG0094): KPS_RS00550 (WP_007521038.1, 179 aa)
- RplF, Ribosomal protein L6P/L9E (COG0097): KPS_RS00565 (WP_035063962.1, 178 aa)
- RplI, Ribosomal protein L9 (COG0359): KPS_RS08155 (WP_012612484.1, 167 aa)
- RplJ, Ribosomal protein L10 (COG0244): KPS_RS08685 (WP_167124216.1, 173 aa)
- RplK, Ribosomal protein L11 (COG0080): KPS_RS08675 (WP_167124212.1, 140 aa)
- RplL, Ribosomal protein L7/L12 (COG0222): KPS_RS08690 (WP_035066574.1, 127 aa)
- RplM, Ribosomal protein L13 (COG0102): KPS_RS05825 (WP_167122187.1, 144 aa)
- RplN, Ribosomal protein L14 (COG0093): KPS_RS00540 (WP_007521033.1, 122 aa)
- RplO, Ribosomal protein L15 (COG0200): KPS_RS00585 (WP_012611257.1, 149 aa)
- RplP, Ribosomal protein L16/L10AE (COG0197): KPS_RS00525 (WP_012611251.1, 137 aa)
- RplQ, Ribosomal protein L17 (COG0203): KPS_RS00625 (WP_167128952.1, 134 aa)
- RplR, Ribosomal protein L18 (COG0256): KPS_RS00570 (WP_007521046.1, 119 aa)
- RplS, Ribosomal protein L19 (COG0335): KPS_RS16640 (WP_015946503.1, 115 aa)
- RplT, Ribosomal protein L20 (COG0292): KPS_RS05885 (WP_007522954.1, 117 aa)
- RplU, Ribosomal protein L21 (COG0261): KPS_RS08305 (WP_007523828.1, 102 aa)
- RplV, Ribosomal protein L22 (COG0091): KPS_RS00515 (WP_035063955.1, 112 aa)
- RplW, Ribosomal protein L23 (COG0089): KPS_RS00500 (WP_012611248.1, 96 aa)
- RplX, Ribosomal protein L24 (COG0198): KPS_RS00545 (WP_012611253.1, 107 aa)
- RplY, Ribosomal protein L25 (general stress protein Ctc) (COG1825): KPS_RS03030 (WP_309541978.1, 191 aa)
- RpmA, Ribosomal protein L27 (COG0211): KPS_RS08300 (WP_012612510.1, 89 aa)
- RpmB, Ribosomal protein L28 (COG0227): KPS_RS17790 (WP_309541432.1, 69 aa)
- RpmC, Ribosomal protein L29 (COG0255): KPS_RS00530 (WP_007521028.1, 61 aa)
- RpmD, Ribosomal protein L30/L7E (COG1841): KPS_RS00580 (WP_035063968.1, 56 aa)
- RpmE, Ribosomal protein L31 (COG0254): KPS_RS08605 (WP_309542908.1, 71 aa)
- RpmF, Ribosomal protein L32 (COG0333): KPS_RS17780 (WP_007527626.1, 59 aa)
- RpmG, Ribosomal protein L33 (COG0267): KPS_RS08655 (WP_007523971.1, 49 aa)
- RpmH, Ribosomal protein L34 (COG0230): KPS_RS05410 (WP_309542394.1, 45 aa)
- RpmI, Ribosomal protein L35 (COG0291): KPS_RS05890 (WP_012612126.1, 65 aa)
- RpmJ, Ribosomal protein L36 (COG0257): KPS_RS00600 (WP_007521055.1, 37 aa)
